Protein modification > protein folding > protein folding catalyst (FKBP)
Zea mays, MapMan bin assignment (MapMan store resource 537)

Identifier: 18.13.2
Parent bin: Protein modification > protein folding

Genes assigned to this bin (26):
- LOC100193080 (uncharacterized LOC100193080)
- LOC100217145 (uncharacterized LOC100217145)
- LOC100285117 (uncharacterized LOC100285117)
- LOC100272860 (putative FKBP-type peptidyl-prolyl cis-trans isomerase family protein)
- Zm00001d003535
- Zm00001d005534
- LOC100281228 (uncharacterized LOC100281228)
- LOC100285350 (FK506 binding protein)
- LOC100282300 (FK506 binding protein)
- LOC103641695 (peptidyl-prolyl cis-trans isomerase FKBP53)
- LOC100284008 (FKBP-type peptidyl-prolyl cis-trans isomerase)
- LOC100280699 (uncharacterized LOC100280699)
- LOC100272703 (putative FKBP-like peptidyl-prolyl cis-trans isomerase family protein)
- LOC100282031 (uncharacterized LOC100282031)
- LOC103643054 (peptidyl-prolyl cis-trans isomerase FKBP16-3, chloroplastic)
- Zm00001d050931
- LOC100193972 (peptidyl-prolyl cis-trans isomerase FKBP43-like)
- LOC100281841 (FKBP-type peptidyl-prolyl cis-trans isomerase 4)
- LOC103635345 (uncharacterized LOC103635345)
- LOC542519 (Peptidyl-prolyl cis-trans isomerase FKBP12)
- LOC100285758 (uncharacterized LOC100285758)
- LOC100282570 (peptidyl-prolyl isomerase PASTICCINO1)
- LOC103646716 (70 kDa peptidyl-prolyl isomerase)
- LOC103656044 (peptidyl-prolyl cis-trans isomerase FKBP18, chloroplastic)
- LOC100283417 (uncharacterized LOC100283417)
- LOC100285290 (FK506 binding protein)
